Organism: Saccharum spontaneum
Source: MapMan bin assignment (PLAZA 5.0)

Genes assigned to this bin (13):
Sspon.01G0024570-1A, Sspon.01G0024570-2B, Sspon.01G0024570-3C, Sspon.01G0043370-1B, Sspon.01G0043370-2C, Sspon.01G0043370-3D, Sspon.02G0031890-1A, Sspon.02G0031890-2B, Sspon.02G0031890-3C, Sspon.03G0035120-1B, Sspon.07G0018290-1A, Sspon.07G0018290-2B, Sspon.07G0018290-3C

MapMan bin: Solute transport > carrier-mediated transport > CDF superfamily > CaCA family > cation:calcium cation exchanger (CCX)
Identifier: 24.2.9.1.2
Parent bin: Solute transport > carrier-mediated transport > CDF superfamily > CaCA family
